Organism: Drosophila melanogaster

Inferred computationally, by protein orthology, from the curated human pathway; names of forms and residue numbers follow that pathway's proteins.

Steps (the source gives no order):

1. Caspase-mediated cleavage of occludin
Equation: Ell (Su(Tpl))(1-522) → Ell (Su(Tpl))(1-320) + Ell (Su(Tpl))(321-522)
Takes place in: plasma membrane
Enzyme or catalyst: Caspase-3 [cytosol], cysteine-type endopeptidase activity (EC 3.4.22.-)
Where:
  Caspase-3 = complex of 2 CASP3(29-175):CASP3(176-277)
  CASP3(29-175):CASP3(176-277) = complex of Homologues of CASP3(176-277), Homologues of CASP3(29-175)
  Homologues of CASP3(176-277) = any of Drice(176-277), Dcp-1, Damm(176-277), Strica(176-277), Decay(176-277)
  Homologues of CASP3(29-175) = any of Drice(29-175), Dcp-1, Damm(29-175), Strica(29-175), Decay(29-175)
Evidence (PubMed): 15054114

2. Caspase-mediated cleavage of plakophilin-1
Equation: p120ctn(1-747) → p120ctn(-1--1)
Takes place in: plasma membrane
Enzyme or catalyst: Caspase-3 [cytosol], cysteine-type endopeptidase activity (EC 3.4.22.-)
Evidence (PubMed): 11500511

3. Caspase mediated cleavage of beta-catenin
Equation: beta-catenin → arm(116-376) + arm(1-115)
Takes place in: cytosol
Enzyme or catalyst: Caspase-3, cysteine-type endopeptidase activity (EC 3.4.22.-)
Where:
  beta-catenin = any of arm(1-781)
Evidence (PubMed): 10748026
Follows, from another pathway: Cleavage of Procaspase-3 by the apoptosome

4. Caspase-mediated cleavage of Desmoglein 3
Equation: CadN(50-999) [plasma membrane] → CadN(782-999) [cytosol] + CadN(50-781) [plasma membrane]
Enzyme or catalyst: Caspase-3 [cytosol], cysteine-type endopeptidase activity (EC 3.4.22.-)
Evidence (PubMed): 11500511, 17254312
Follows, from another pathway: Cleavage of Procaspase-3 by the apoptosome

5. Caspase-mediated cleavage of TJP1
Equation: pyd(1-1748) → pyd(-1--1)
Takes place in: plasma membrane
Enzyme or catalyst: Caspase-3 [cytosol], cysteine-type endopeptidase activity (EC 3.4.22.-)
Evidence (PubMed): 21364989, 15054114, 17218970

6. Caspase-mediated cleavage of Desmoglein 1
Equation: CadN(50-1049) [plasma membrane] → CadN(50-888) [plasma membrane] + CadN(1-889) [cytosol]
Enzyme or catalyst: Caspase-3 [cytosol], cysteine-type endopeptidase activity (EC 3.4.22.-)
Evidence (PubMed): 16286477
Follows, from another pathway: Cleavage of Procaspase-3 by the apoptosome

7. Caspase-mediated cleavage of Z0-2
Equation: pyd(1-1190) → pyd(-1--1)
Takes place in: plasma membrane
Enzyme or catalyst: Caspase-3 [cytosol], cysteine-type endopeptidase activity (EC 3.4.22.-)
Evidence (PubMed): 15054114

8. Caspase-mediated cleavage of Desmoglein 2
Equation: CadN(50-1118) → CadN(-1-1118)
Takes place in: plasma membrane
Enzyme or catalyst: Caspase-3 [cytosol], cysteine-type endopeptidase activity (EC 3.4.22.-)
Evidence (PubMed): 17559062
Follows, from another pathway: Cleavage of Procaspase-3 by the apoptosome

Participating genes (10): CadN, Damm, Dcp-1, Decay, Drice, Strica, Su(Tpl), arm, p120ctn, pyd

Name of the pathway: Apoptotic cleavage of cell adhesion proteins
Reactome R-DME-351906

Parent pathway: Apoptotic cleavage of cellular proteins

Evidence (PubMed): 11500511, 16286477, 17559062